Organism: Rattus rattus
Source: Rat Genome Database Pathway Ontology annotations
Evidence codes: ISO sequence orthology

Genes annotated directly: ISO from SMPDB (10):
Gnb1, Esr1, Ppp1ca, Creb1, Cga, Lhcgr, Gnas, Gng12, Prkacb, Adcy2

Pathway: luteinizing hormone signaling pathway
Lutenizing hormone signaling is important for the normal development and function of the ovaries and testes. It acts synergistically with the follicle-stimulating hormone.
Identifier: PW:0001070
Parent terms: is a peptide and protein hormone signaling pathway
